Cell cycle organisation > cell cycle control > cyclin-dependent regulation
Selaginella moellendorffii, MapMan bin assignment (PLAZA 5.0)

Identifier: 13.1.1
Parent bin: Cell cycle organisation > cell cycle control
Child terms with annotated genes: Cell cycle organisation > cell cycle control > cyclin-dependent regulation > cyclin activities (16); Cell cycle organisation > cell cycle control > cyclin-dependent regulation > cyclin-dependent protein kinase complex (11); Cell cycle organisation > cell cycle control > cyclin-dependent regulation > cyclin-dependent protein kinase inhibitor activities (6)

Cell cycle organisation > cell cycle control > cyclin-dependent regulation > cyclin activities (16):
SMO134G0033, SMO134G0123, SMO137G0349, SMO143G0048, SMO147G0024, SMO171G0112, SMO196G0089, SMO196G0179, SMO269G0010, SMO287G0022, SMO343G0023, SMO351G0492, SMO364G0238, SMO367G0440, SMO367G0761, SMO367G1055

Cell cycle organisation > cell cycle control > cyclin-dependent regulation > cyclin-dependent protein kinase complex (11):
- SMO116G0276
- SMO143G0289
- SMO145G0249
- SMO203G0017
- SMO203G0265
- SMO340G0302
- SMO347G0214
- SMO356G0285
- SMO356G0704
- SMO367G0159
- SMO367G0337

Cell cycle organisation > cell cycle control > cyclin-dependent regulation > cyclin-dependent protein kinase inhibitor activities (6):
SMO143G0246, SMO137G0347, SMO358G0262, SMO254G0004, SMO118G0331, SMO347G0553
